EMBL GEMs Oceanisphaera psychrotolerans LAM WHM ZC: Pentose phosphate pathway
Organism: Oceanisphaera psychrotolerans LAM WHM ZC
8 reactions and 9 genes.
The model file names no subsystems; reactions are grouped by the subsystem or pathway that their identifiers have in BiGG, VMH, KEGG or MetaCyc, so a group may be only a fragment of its pathway.

1. 2-dehydro-3-deoxy-phosphogluconate aldolase (EDA), EC 4.1.2.55
   2-Dehydro-3-deoxy-D-gluconate 6-phosphate → Glyceraldehyde 3-phosphate + Pyruvate  (cytosol)
   Genes: WP_071472948.1 or WP_071473458.1

2. Transaldolase (TALA), EC 2.2.1.2
   Glyceraldehyde 3-phosphate + Sedoheptulose 7-phosphate ⇌ D-Erythrose 4-phosphate + D-Fructose 6-phosphate  (cytosol)
   Genes: WP_071473192.1

3. Sedoheptulose 1,7-bisphosphate D-glyceraldehyde-3-phosphate-lyase (FBA3), EC 4.1.2.13
   Sedoheptulose 1,7-bisphosphate ⇌ Dihydroxyacetone phosphate + D-Erythrose 4-phosphate  (cytosol)
   Genes: WP_071471885.1 or WP_071471904.1

4. Transketolase (TKT2), EC 2.2.1.1
   D-Erythrose 4-phosphate + D-Xylulose 5-phosphate ⇌ D-Fructose 6-phosphate + Glyceraldehyde 3-phosphate  (cytosol)
   Genes: WP_071472711.1

5. Transketolase (TKT1), EC 2.2.1.1
   Alpha-D-Ribose 5-phosphate + D-Xylulose 5-phosphate ⇌ Glyceraldehyde 3-phosphate + Sedoheptulose 7-phosphate  (cytosol)
   Genes: WP_071472711.1

6. Phosphofructokinase (s7p) (PFK_3), EC 2.7.1.11
   ATP + Sedoheptulose 7-phosphate → ADP + H+ + Sedoheptulose 1,7-bisphosphate  (cytosol)
   Genes: WP_071474041.1

7. Ribose-5-phosphate isomerase (RPI), EC 5.3.1.6
   Alpha-D-Ribose 5-phosphate ⇌ D-Ribulose 5-phosphate  (cytosol)
   Genes: WP_071471911.1

8. Ribulose 5-phosphate 3-epimerase (RPE), EC 5.1.3.1
   D-Ribulose 5-phosphate ⇌ D-Xylulose 5-phosphate  (cytosol)
   Genes: WP_071472052.1

Genes: WP_071472948.1, WP_071473458.1, WP_071471885.1, WP_071471904.1, WP_071474041.1, WP_071472052.1, WP_071471911.1, WP_071473192.1, WP_071472711.1